Organism: Dioscorea dumetorum
Source: MapMan bin assignment (PLAZA 5.0)

Genes assigned to this bin (1):
- DDU550G0563

MapMan bin: Cell cycle organisation > mitosis and meiosis > meiotic recombination > meiotic double strand break initiation > accessory protein (DFO)
Identifier: 13.3.5.2.5
Parent bin: Cell cycle organisation > mitosis and meiosis > meiotic recombination > meiotic double strand break initiation
